Pathway: One carbon pool by folate - Streptomyces alfalfae
KEGG pathway ssia00670
Organism: Streptomyces alfalfae (Prokaryotes > Bacteria > Actinomycetota > Streptomyces)
Genes are placed on KEGG's reference pathway by orthology. The organism may not use every step.
Class: Metabolism > Metabolism of cofactors and vitamins

## Methionine degradation (module M00035, complete in this genome)
1) L-Methionine => S-Adenosyl-L-methionine. Orthophosphate + Diphosphate + S-Adenosyl-L-methionine <=> ATP + L-Methionine + H2O (R00177, EC 2.5.1.6). Catalysed by S-adenosylmethionine synthetase: A7J05_29700.
2) S-Adenosyl-L-methionine => S-Adenosyl-L-homocysteine. S-Adenosyl-L-methionine + DNA cytosine <=> S-Adenosyl-L-homocysteine + 5-Methylcytosine in DNA (R04858, EC 2.1.1.37). Catalysed by DNA (cytosine-5)-methyltransferase 1: A7J05_07425, A7J05_16825.
3) S-Adenosyl-L-homocysteine => L-Homocysteine. S-Adenosyl-L-homocysteine + H2O <=> Adenosine + L-Homocysteine (R00192, EC 3.13.2.1). Catalysed by adenosylhomocysteinase: A7J05_21785.
4) L-Serine + L-Homocysteine => L-Cystathionine. L-Serine + L-Homocysteine <=> L-Cystathionine + H2O (R01290, EC 4.2.1.22). Catalysed by cystathionine beta-synthase: A7J05_21330.

## C1-unit interconversion, prokaryotes (module M00140, partly present)
1) Tetrahydrofolate <=> 5,10-Methylenetetrahydrofolate. 5,10-Methylenetetrahydrofolate + Glycine + H2O <=> Tetrahydrofolate + L-Serine (R00945, EC 2.1.2.1). Catalysed by glycine hydroxymethyltransferase: A7J05_11480, A7J05_12020.
2) 5,10-Methylenetetrahydrofolate <=> 5,10-Methenyltetrahydrofolate. 5,10-Methylenetetrahydrofolate + NADP+ <=> 5,10-Methenyltetrahydrofolate + NADPH (R01220, EC 1.5.1.5). Catalysed by methylenetetrahydrofolate dehydrogenase (NADP+) / methenyltetrahydrofolate cyclohydrolase: A7J05_14510.
3) 5,10-Methenyltetrahydrofolate <=> 10-Formyltetrahydrofolate. 5,10-Methenyltetrahydrofolate + H2O <=> 10-Formyltetrahydrofolate + H+ (R01655, EC 3.5.4.9). Catalysed by methylenetetrahydrofolate dehydrogenase (NADP+) / methenyltetrahydrofolate cyclohydrolase: A7J05_14510.
4) 10-Formyltetrahydrofolate <=> Tetrahydrofolate. Reaction R00943. No gene is listed for this step.

## Further reactions
* L-Cystathionine => L-Cysteine. L-Cystathionine + H2O <=> L-Cysteine + Ammonia + 2-Oxobutanoate (R01001, EC 4.4.1.1). Catalysed by cystathionine gamma-lyase: A7J05_18120.
* Betaine aldehyde => Betaine. Betaine aldehyde + NAD+ + H2O <=> Betaine + NADH + 2 H+ (R02565, EC 1.2.1.8). Catalysed by betaine-aldehyde dehydrogenase: A7J05_02025, A7J05_10615, A7J05_10665, A7J05_14450.
* Betaine aldehyde => Betaine. Betaine aldehyde + NADP+ + H2O <=> Betaine + NADPH + 2 H+ (R02566, EC 1.2.1.8). Catalysed by betaine-aldehyde dehydrogenase: A7J05_02025, A7J05_10615, A7J05_10665, A7J05_14450.
* Tetrahydrofolate + N,N-Dimethylglycine => 5,10-Methylenetetrahydrofolate + Sarcosine. N,N-Dimethylglycine + Tetrahydrofolate + Oxygen <=> Sarcosine + 5,10-Methylenetetrahydrofolate + Hydrogen peroxide (R01564, EC 1.5.3.10). Catalysed by dimethylglycine oxidase: A7J05_30010.
* 5-Methyltetrahydrofolate <=> Tetrahydrofolate. 5-Methyltetrahydrofolate + L-Homocysteine <=> Tetrahydrofolate + L-Methionine (R00946, EC 2.1.1.13). Catalysed by 5-methyltetrahydrofolate--homocysteine methyltransferase: A7J05_28770.
* Tetrahydrofolate <=> 5,10-Methylenetetrahydrofolate. [Protein]-S8-aminomethyldihydrolipoyllysine + Tetrahydrofolate <=> Dihydrolipoylprotein + 5,10-Methylenetetrahydrofolate + Ammonia (R04125, EC 2.1.2.10). Catalysed by glycine cleavage system T protein (aminomethyltransferase): A7J05_11470.
* 5,10-Methylenetetrahydrofolate <=> Tetrahydrofolate. 5,10-Methylenetetrahydrofolate + dUMP + NADPH + H+ <=> Tetrahydrofolate + dTMP + NADP+ (R06613, EC 2.1.1.148). Catalysed by thymidylate synthase (FAD): A7J05_10340.
* 5,10-Methylenetetrahydrofolate => 5-Methyltetrahydrofolate. 5-Methyltetrahydrofolate + NAD+ <=> 5,10-Methylenetetrahydrofolate + NADH + H+ (R07168, EC 1.5.1.54). Catalysed by methylenetetrahydrofolate reductase (NADH): A7J05_26365.
* 5,10-Methenyltetrahydrofolate => Folinic acid. Folinic acid <=> 5,10-Methenyltetrahydrofolate + H2O (R02300, EC 2.1.2.10). Catalysed by glycine cleavage system T protein (aminomethyltransferase): A7J05_11470.
* Folinic acid => 5,10-Methenyltetrahydrofolate. ATP + Folinic acid + H+ <=> ADP + Orthophosphate + 5,10-Methenyltetrahydrofolate (R02301, EC 6.3.3.2). Catalysed by 5-formyltetrahydrofolate cyclo-ligase: A7J05_20730.
* 5,10-Methenyltetrahydrofolate => Tetrahydrofolate. 5'-Phosphoribosylglycinamide + 5,10-Methenyltetrahydrofolate + H2O <=> 5'-Phosphoribosyl-N-formylglycinamide + Tetrahydrofolate (R04326, EC 2.1.2.2). Catalysed by phosphoribosylglycinamide formyltransferase 1: A7J05_14525.
* 10-Formyltetrahydrofolate => Tetrahydrofolate. 10-Formyltetrahydrofolate + H2O <=> Formate + Tetrahydrofolate (R00944, EC 3.5.1.10). Catalysed by formyltetrahydrofolate deformylase: A7J05_20095.
* 10-Formyltetrahydrofolate <=> Tetrahydrofolate. 10-Formyltetrahydrofolate + 5'-Phosphoribosylglycinamide <=> Tetrahydrofolate + 5'-Phosphoribosyl-N-formylglycinamide (R04325, EC 2.1.2.2). Catalysed by phosphoribosylglycinamide formyltransferase 1: A7J05_14525.
* 10-Formyltetrahydrofolate <=> Tetrahydrofolate. 10-Formyltetrahydrofolate + 1-(5'-Phosphoribosyl)-5-amino-4-imidazolecarboxamide <=> Tetrahydrofolate + 1-(5'-Phosphoribosyl)-5-formamido-4-imidazolecarboxamide (R04560, EC 2.1.2.3). Catalysed by phosphoribosylaminoimidazolecarboxamide formyltransferase / IMP cyclohydrolase: A7J05_14520.
* L-Homocysteine => L-Methionine. S-Methyl-L-methionine + L-Homocysteine <=> 2 L-Methionine (R11063, EC 2.1.1.10). Catalysed by homocysteine S-methyltransferase: A7J05_30570.

## Other genes on the map
* A7J05_30185: glycine dehydrogenase (aminomethyl-transferring) [K00281; EC 1.4.4.2]
* A7J05_25980: dihydrolipoyl dehydrogenase [K00382; EC 1.8.1.4]
* A7J05_32305: dihydrolipoyl dehydrogenase [K00382; EC 1.8.1.4]
* A7J05_11475: glycine cleavage system protein H [K02437]

## Modules complete in this genome
* Methionine degradation (M00035)
* Cysteine biosynthesis, homocysteine + serine => cysteine (M00338)
* Glycine cleavage system (M00621)
